A KEGG organism pathway
Organism: Lepisosteus oculatus (spotted gar) (Eukaryotes > Animals > Fishes > other Actinopterygii)
Projected from a reference pathway through KEGG orthologs, so not all of it need apply to this organism.

[Reaction sequence 1]
Step 1: Uracil <=> 5,6-Dihydrouracil. 5,6-Dihydrouracil + NADP+ <=> Uracil + NADPH + H+ (R00978, EC 1.3.1.2). Catalysed by dihydropyrimidine dehydrogenase (NADP+): dpyd (102688311).
Step 2: 5,6-Dihydrouracil <=> 3-Ureidopropionate. 5,6-Dihydrouracil + H2O <=> 3-Ureidopropionate (R02269, EC 3.5.2.2). Catalysed by dihydropyrimidinase: dpys (102691627).
Step 3: 3-Ureidopropionate => beta-Alanine. 3-Ureidopropionate + H2O <=> beta-Alanine + CO2 + Ammonia (R00905, EC 3.5.1.6). Catalysed by beta-ureidopropionase: upb1 (102693919).
Step 4: New starting compound: Thymine <=> (R)-5,6-Dihydrothymine. (R)-5,6-Dihydrothymine + NADP+ <=> Thymine + NADPH + H+ (R01415, EC 1.3.1.2). Catalysed by dihydropyrimidine dehydrogenase (NADP+): dpyd.
Step 5: (R)-5,6-Dihydrothymine <=> (R)-3-Ureidoisobutyrate. (R)-5,6-Dihydrothymine + H2O <=> (R)-3-Ureidoisobutyrate (R03055, EC 3.5.2.2). Catalysed by dihydropyrimidinase: dpys.
Step 6: (R)-3-Ureidoisobutyrate => (R)-3-Amino-2-methylpropanoate. (R)-3-Ureidoisobutyrate + H2O <=> (R)-3-Amino-2-methylpropanoate + CO2 + Ammonia (R04666, EC 3.5.1.6). Catalysed by beta-ureidopropionase: upb1.

[Reaction sequence 2]
Step 1: UDP => dUDP. dUDP + Thioredoxin disulfide + H2O <=> Thioredoxin + UDP (R02018, EC 1.17.4.1). Catalysed by ribonucleoside-diphosphate reductase subunit M1: rrm1 (102699070); ribonucleoside-diphosphate reductase subunit M2: 102686879, rrm2 (102688895), rrm2b (102695604).
Step 2: dUDP <=> dUTP. ATP + dUDP <=> ADP + dUTP (R02331, EC 2.7.4.6). Catalysed by nucleoside-diphosphate kinase: nme4 (102682188), nme3 (102692966), 102694823, nme7 (102696534), nme6 (102698320); adenylate/nucleoside-diphosphate kinase: ak9 (102695246).
Step 3: dUTP => dUMP. dUTP + H2O <=> dUMP + Diphosphate (R02100, EC 3.6.1.23). Catalysed by dUTP diphosphatase: dut (102690928).
Step 4: dUMP => dTMP. dUMP + 5,10-Methylenetetrahydrofolate <=> Dihydrofolate + dTMP (R02101, EC 2.1.1.45). Catalysed by thymidylate synthase: tyms (102682379).
Step 5: dTMP => dTDP. ATP + dTMP <=> ADP + dTDP (R02094, EC 2.7.4.9). Catalysed by dTMP kinase: dtymk (102686283).
Step 6: dTDP <=> dTTP. ATP + dTDP <=> ADP + dTTP (R02093, EC 2.7.4.6). Catalysed by nucleoside-diphosphate kinase: nme4, nme3, 102694823, nme7, nme6; adenylate/nucleoside-diphosphate kinase: ak9.

[Reaction sequence 3]
Step 1: UMP <=> UDP. ATP + UMP <=> ADP + UDP (R00158, EC 2.7.4.14). Catalysed by UMP-CMP kinase: cmpk1 (102689410); UMP-CMP kinase 2, mitochondrial: cmpk2 (102698321).
Step 2: UDP <=> UTP. ATP + UDP <=> ADP + UTP (R00156, EC 2.7.4.6). Catalysed by nucleoside-diphosphate kinase: nme4, nme3, 102694823, nme7, nme6; adenylate/nucleoside-diphosphate kinase: ak9.
Step 3: UTP => CTP. ATP + UTP + Ammonia <=> ADP + Orthophosphate + CTP (R00571, EC 6.3.4.2). Catalysed by CTP synthase: ctps1 (102688097). Alternatively: ATP + UTP + L-Glutamine + H2O <=> ADP + Orthophosphate + CTP + L-Glutamate (R00573, EC 6.3.4.2). Catalysed by CTP synthase: ctps1.
Step 4: CTP <=> CDP. ATP + CDP <=> ADP + CTP (R00570, EC 2.7.4.6). Catalysed by nucleoside-diphosphate kinase: nme4, nme3, 102694823, nme7, nme6; adenylate/nucleoside-diphosphate kinase: ak9.

[Reaction sequence 4]
Step 1: ADP => dADP. dADP + Thioredoxin disulfide + H2O <=> Thioredoxin + ADP (R02017, EC 1.17.4.1). Catalysed by ribonucleoside-diphosphate reductase subunit M1: rrm1; ribonucleoside-diphosphate reductase subunit M2: 102686879, rrm2, rrm2b.
Step 2: dADP => dATP. ATP + dADP <=> ADP + dATP (R01137, EC 2.7.4.6). Catalysed by nucleoside-diphosphate kinase: nme4, nme3, 102694823, nme7, nme6; adenylate/nucleoside-diphosphate kinase: ak9.
Step 3: New starting compound: GDP => dGDP. dGDP + Thioredoxin disulfide + H2O <=> GDP + Thioredoxin (R02019, EC 1.17.4.1). Catalysed by ribonucleoside-diphosphate reductase subunit M1: rrm1; ribonucleoside-diphosphate reductase subunit M2: 102686879, rrm2, rrm2b.
Step 4: dGDP => dGTP. ATP + dGDP <=> ADP + dGTP (R01857, EC 2.7.4.6). Catalysed by nucleoside-diphosphate kinase: nme4, nme3, 102694823, nme7, nme6; adenylate/nucleoside-diphosphate kinase: ak9.
Step 5: New starting compound: CDP => dCDP. dCDP + Thioredoxin disulfide + H2O <=> Thioredoxin + CDP (R02024, EC 1.17.4.1). Catalysed by ribonucleoside-diphosphate reductase subunit M1: rrm1; ribonucleoside-diphosphate reductase subunit M2: 102686879, rrm2, rrm2b.
Step 6: dCDP <=> dCTP. ATP + dCDP <=> ADP + dCTP (R02326, EC 2.7.4.6). Catalysed by nucleoside-diphosphate kinase: nme4, nme3, 102694823, nme7, nme6; adenylate/nucleoside-diphosphate kinase: ak9.
Step 7: New starting compound: UDP => dUDP. Reaction R02018 (rrm1, 102686879, rrm2, rrm2b), as in step 1 of reaction sequence 2.
Step 8: dUDP <=> dUTP. Reaction R02331 (nme4, nme3, 102694823, nme7, nme6, ak9), as in step 2 of reaction sequence 2.

[Reaction sequence 5]
Step 1: L-Glutamine => Carbamoyl phosphate. 2 ATP + L-Glutamine + HCO3- + H2O <=> 2 ADP + Orthophosphate + L-Glutamate + Carbamoyl phosphate (R00575, EC 6.3.5.5). Catalysed by carbamoyl-phosphate synthase / aspartate carbamoyltransferase / dihydroorotase: cad (102697989).
Step 2: Carbamoyl phosphate => N-Carbamoyl-L-aspartate. Carbamoyl phosphate + L-Aspartate <=> Orthophosphate + N-Carbamoyl-L-aspartate (R01397, EC 2.1.3.2). Catalysed by carbamoyl-phosphate synthase / aspartate carbamoyltransferase / dihydroorotase: cad.
Step 3: N-Carbamoyl-L-aspartate <=> (S)-Dihydroorotate. (S)-Dihydroorotate + H2O <=> N-Carbamoyl-L-aspartate (R01993, EC 3.5.2.3). Catalysed by carbamoyl-phosphate synthase / aspartate carbamoyltransferase / dihydroorotase: cad.
Step 4: (S)-Dihydroorotate <=> Orotate. (S)-Dihydroorotate + Quinone <=> Orotate + Hydroquinone (R01868, EC 1.3.5.2). Catalysed by dihydroorotate dehydrogenase: dhodh (102692043).
Step 5: Orotate + 5-Phospho-alpha-D-ribose 1-diphosphate <=> Orotidine 5'-phosphate. Orotidine 5'-phosphate + Diphosphate <=> Orotate + 5-Phospho-alpha-D-ribose 1-diphosphate (R01870, EC 2.4.2.10). Catalysed by uridine monophosphate synthetase: umps (102696270).
Step 6: Orotidine 5'-phosphate => UMP. Orotidine 5'-phosphate <=> UMP + CO2 (R00965, EC 4.1.1.23). Catalysed by uridine monophosphate synthetase: umps.

[Further reactions]
UMP => Uridine. UMP + H2O <=> Uridine + Orthophosphate (R00963, EC 3.1.3.5). Catalysed by 5'-nucleotidase: nt5c2b (102683722), nt5c1ba (102685429), nt5c1a (102687080), nt5m (102691152), 102691251, 102692060, nt5c2l1 (102698461); 5'-nucleotidase: nt5e (102687264).
Uridine => UMP. ATP + Uridine <=> ADP + UMP (R00964, EC 2.7.1.48). Catalysed by uridine kinase: uckl1 (102685888), uck2a (102694229), uck1 (102696219), 102698802.
Uracil <=> Pseudouridine 5'-phosphate. Uracil + D-Ribose 5-phosphate <=> Pseudouridine 5'-phosphate + H2O (R01055, EC 4.2.1.70). Catalysed by pseudouridylate synthase / pseudouridine kinase: 102689399.
Uridine => UMP. UTP + Uridine <=> UDP + UMP (R00967). Catalysed by uridine kinase: uckl1, uck2a, uck1, 102698802.
Uridine => UMP. GTP + Uridine <=> GDP + UMP (R00968, EC 2.7.1.48). Catalysed by uridine kinase: uckl1, uck2a, uck1, 102698802.
Uridine => UMP. ITP + Uridine <=> IDP + UMP (R00970). Catalysed by uridine kinase: uckl1, uck2a, uck1, 102698802.
Uridine <=> Uracil. Uridine + Orthophosphate <=> Uracil + alpha-D-Ribose 1-phosphate (R01876, EC 2.4.2.3). Catalysed by uridine phosphorylase: upp2 (102698843), upp1 (102699158).
Uridine => UMP. dGTP + Uridine <=> dGDP + UMP (R01880). Catalysed by uridine kinase: uckl1, uck2a, uck1, 102698802.
Uridine => UMP. dTTP + Uridine <=> dTDP + UMP (R02097). Catalysed by uridine kinase: uckl1, uck2a, uck1, 102698802.
Uridine => UMP. dCTP + Uridine <=> dCDP + UMP (R02327). Catalysed by uridine kinase: uckl1, uck2a, uck1, 102698802.
Uridine => UMP. dUTP + Uridine <=> dUDP + UMP (R02332). Catalysed by uridine kinase: uckl1, uck2a, uck1, 102698802.
UDP => UMP. UDP + H2O <=> UMP + Orthophosphate (R00155, EC 3.6.1.5, 3.6.1.6). Catalysed by apyrase: entpd8 (102687593), entpd1 (102688572), entpd3 (102693306); ectonucleoside triphosphate diphosphohydrolase 5/6: entpd6 (102683882), entpd5a (102691606); soluble calcium-activated nucleotidase 1: cant1b (102689065); ectonucleoside triphosphate diphosphohydrolase 4: entpd4 (102691919).
dUMP => dUDP. ATP + dUMP <=> ADP + dUDP (R02098, EC 2.7.4.9). Catalysed by dTMP kinase: dtymk.
dUMP => Deoxyuridine. dUMP + H2O <=> Deoxyuridine + Orthophosphate (R02102, EC 3.1.3.5, 3.1.3.89). Catalysed by 5'-nucleotidase: nt5c2b, nt5c1ba, nt5c1a, nt5m, 102691251, 102692060, nt5c2l1; 5'-deoxynucleotidase: hddc2 (102684383); 5'-nucleotidase: nt5e.
Deoxyuridine => dUMP. ATP + Deoxyuridine <=> ADP + dUMP (R02099, EC 2.7.1.21). Catalysed by thymidine kinase: tk1 (102689124), tk2 (102696018).
Deoxyuridine <=> Uracil. Deoxyuridine + Orthophosphate <=> Uracil + 2-Deoxy-D-ribose 1-phosphate (R02484, EC 2.4.2.3, 2.4.2.4). Catalysed by uridine phosphorylase: upp2, upp1; thymidine phosphorylase: tymp (102698017).
dTMP => Thymidine. dTMP + H2O <=> Thymidine + Orthophosphate (R01569, EC 3.1.3.5, 3.1.3.89). Catalysed by 5'-nucleotidase: nt5c2b, nt5c1ba, nt5c1a, nt5m, 102691251, 102692060, nt5c2l1; 5'-deoxynucleotidase: hddc2; 5'-nucleotidase: nt5e.
Thymidine => dTMP. ATP + Thymidine <=> ADP + dTMP (R01567, EC 2.7.1.21). Catalysed by thymidine kinase: tk1, tk2.
Thymidine <=> Thymine + 2-Deoxy-D-ribose 1-phosphate. Thymidine + Orthophosphate <=> Thymine + 2-Deoxy-D-ribose 1-phosphate (R01570, EC 2.4.2.4). Catalysed by thymidine phosphorylase: tymp.
dTDP => dTMP. dTDP + H2O <=> dTMP + Orthophosphate (R02092, EC 3.6.1.5). Catalysed by apyrase: entpd8, entpd1, entpd3.
dTTP => dTDP. dTTP + H2O <=> dTDP + Orthophosphate (R02095, EC 3.6.1.5). Catalysed by apyrase: entpd8, entpd1, entpd3.
dTTP => dTMP. dTTP + H2O <=> dTMP + Diphosphate (R11323, EC 3.6.1.9, 3.6.1.-). Catalysed by ectonucleotide pyrophosphatase/phosphodiesterase family member 1/3: 102687779, enpp1 (102690047); putative bifunctional nucleoside triphosphate pyrophosphatase / methyltransferase: asmtl (102687381).
UTP => UDP. UTP + H2O <=> UDP + Orthophosphate (R00159, EC 3.6.1.5). Catalysed by apyrase: entpd8, entpd1, entpd3.
UTP => UMP. UTP + H2O <=> UMP + Diphosphate (R00662, EC 3.6.1.9, 3.6.1.-). Catalysed by ectonucleotide pyrophosphatase/phosphodiesterase family member 1/3: 102687779, enpp1; putative bifunctional nucleoside triphosphate pyrophosphatase / methyltransferase: asmtl.
CTP => CMP. CTP + H2O <=> CMP + Diphosphate (R00515, EC 3.6.1.9, 3.6.1.-). Catalysed by ectonucleotide pyrophosphatase/phosphodiesterase family member 1/3: 102687779, enpp1; putative bifunctional nucleoside triphosphate pyrophosphatase / methyltransferase: asmtl.
Cytidine => CMP. ATP + Cytidine <=> ADP + CMP (R00513, EC 2.7.1.48). Catalysed by uridine kinase: uckl1, uck2a, uck1, 102698802.
CMP => Cytidine. CMP + H2O <=> Cytidine + Orthophosphate (R00511, EC 3.1.3.5, 3.1.3.91). Catalysed by 5'-nucleotidase: nt5c2b, nt5c1ba, nt5c1a, nt5m, 102691251, 102692060, nt5c2l1; 5'-nucleotidase: nt5e; 7-methylguanosine nucleotidase: nt5c3b (102686286), nt5c3a (102686627).
Cytidine => CMP. UTP + Cytidine <=> UDP + CMP (R00516). Catalysed by uridine kinase: uckl1, uck2a, uck1, 102698802.
CMP <=> CDP. ATP + CMP <=> ADP + CDP (R00512, EC 2.7.4.14). Catalysed by UMP-CMP kinase: cmpk1; UMP-CMP kinase 2, mitochondrial: cmpk2.
CDP => CMP. CDP + H2O <=> CMP + Orthophosphate (R00514, EC 3.6.1.5). Catalysed by apyrase: entpd8, entpd1, entpd3.
dCTP => dCMP. dCTP + H2O <=> dCMP + Diphosphate (R01668, EC 3.6.1.12). Catalysed by dCTP diphosphatase: dctpp1 (102682302).
dCMP => dUMP. dCMP + H2O <=> dUMP + Ammonia (R01663, EC 3.5.4.12). Catalysed by dCMP deaminase: dctd (102689787).
dCMP => Deoxycytidine. dCMP + H2O <=> Deoxycytidine + Orthophosphate (R01664, EC 3.1.3.5, 3.1.3.89). Catalysed by 5'-nucleotidase: nt5c2b, nt5c1ba, nt5c1a, nt5m, 102691251, 102692060, nt5c2l1; 5'-deoxynucleotidase: hddc2; 5'-nucleotidase: nt5e.
Deoxycytidine => dCMP. ATP + Deoxycytidine <=> ADP + dCMP (R01666, EC 2.7.1.74). Catalysed by deoxycitidine/deoxyadenosine/deoxyguanosine kinase: dck (102684585), 102692279.
dCMP <=> dCDP. ATP + dCMP <=> ADP + dCDP (R01665, EC 2.7.4.14). Catalysed by UMP-CMP kinase: cmpk1; UMP-CMP kinase 2, mitochondrial: cmpk2.
2'-Deoxy-5-hydroxymethylcytidine-5'-diphosphate => 2'-Deoxy-5-hydroxymethylcytidine-5'-triphosphate. 2'-Deoxy-5-hydroxymethylcytidine-5'-diphosphate + ATP <=> 2'-Deoxy-5-hydroxymethylcytidine-5'-triphosphate + ADP (R00139, EC 2.7.4.6). Catalysed by nucleoside-diphosphate kinase: nme4, nme3, 102694823, nme7, nme6.
Deoxycytidine => Deoxyuridine. Deoxycytidine + H2O <=> Deoxyuridine + Ammonia (R02485, EC 3.5.4.5). Catalysed by cytidine deaminase: cdaa (102692377), 102693997.
Cytidine => CMP. GTP + Cytidine <=> GDP + CMP (R00517, EC 2.7.1.48). Catalysed by uridine kinase: uckl1, uck2a, uck1, 102698802.
Cytidine => CMP. dATP + Cytidine <=> dADP + CMP (R01548). Catalysed by uridine kinase: uckl1, uck2a, uck1, 102698802.
Cytidine => Uridine. Cytidine + H2O <=> Uridine + Ammonia (R01878, EC 3.5.4.5). Catalysed by cytidine deaminase: cdaa, 102693997.
Cytidine => CMP. dGTP + Cytidine <=> dGDP + CMP (R02091). Catalysed by uridine kinase: uckl1, uck2a, uck1, 102698802.
Cytidine => CMP. dCTP + Cytidine <=> dCDP + CMP (R02371). Catalysed by uridine kinase: uckl1, uck2a, uck1, 102698802.
Cytidine => CMP. dUTP + Cytidine <=> dUDP + CMP (R02372). Catalysed by uridine kinase: uckl1, uck2a, uck1, 102698802.
CTP => CDP. CTP + H2O <=> CDP + Orthophosphate (R00569, EC 3.6.1.5). Catalysed by apyrase: entpd8, entpd1, entpd3.
P1,P4-Bis(5'-uridyl) tetraphosphate => UTP. P1,P4-Bis(5'-uridyl) tetraphosphate + H2O <=> UTP + UMP (R00969, EC 3.6.1.17). Catalysed by bis(5'-nucleosidyl)-tetraphosphatase: nudt2 (102683637).
Pseudouridine => Pseudouridine 5'-phosphate. ATP + Pseudouridine <=> ADP + Pseudouridine 5'-phosphate (R03315, EC 2.7.1.83). Catalysed by pseudouridylate synthase / pseudouridine kinase: 102689399.

Name of this pathway: Pyrimidine metabolism - Lepisosteus oculatus (spotted gar)
KEGG pathway loc00240
Class: Metabolism > Nucleotide metabolism

[Modules complete in this genome]
Pyrimidine degradation, uracil => beta-alanine, thymine => 3-aminoisobutanoate (M00046)
Pyrimidine ribonucleotide biosynthesis, UMP => UDP/UTP,CDP/CTP (M00052)
Deoxyribonucleotide biosynthesis, ADP/GDP/CDP/UDP => dATP/dGTP/dCTP/dUTP (M00053)
Pyrimidine deoxyribonucleotide biosynthesis, UDP => dTTP (M00938)
